# Taurine and hypotaurine metabolism - Zalophus californianus (California sea lion)
KEGG pathway zca00430
Organism: Zalophus californianus (California sea lion) (Eukaryotes > Animals > Mammals > Carnivora)
Derived from the reference map by orthology, which does not show that the pathway is active here.
Class: Metabolism > Metabolism of other amino acids

[Reactions]
L-Cysteine => 3-Sulfino-L-alanine. L-Cysteine + Oxygen <=> 3-Sulfino-L-alanine (R00893, EC 1.13.11.20). Catalysed by cysteine dioxygenase: CDO1 (113929606).
L-Cysteate => Taurine. L-Cysteate <=> Taurine + CO2 (R01682, EC 4.1.1.15, 4.1.1.29). Catalysed by glutamate decarboxylase: GAD2 (113923008), GAD1 (113919900); sulfinoalanine decarboxylase / aspartate 1-decarboxylase: GADL1 (113917604), CSAD (113921290).
Taurine => 5-L-Glutamyl-taurine. (5-L-Glutamyl)-peptide + Taurine <=> Peptide + 5-L-Glutamyl-taurine (R01687, EC 2.3.2.2). Catalysed by gamma-glutamyltranspeptidase / glutathione hydrolase: GGT7 (113937108), GGT6 (113939507); gamma-glutamyltranspeptidase / glutathione hydrolase / leukotriene-C4 hydrolase: GGT5 (113913125), GGT1 (113912553).
Taurine => Taurocholate. Choloyl-CoA + Taurine <=> CoA + Taurocholate (R03720, EC 2.3.1.65). Catalysed by bile acid-CoA:amino acid N-acyltransferase: 113934001.
3-Sulfino-L-alanine => Hypotaurine. 3-Sulfino-L-alanine <=> Hypotaurine + CO2 (R02466, EC 4.1.1.15, 4.1.1.29). Catalysed by glutamate decarboxylase: GAD2, GAD1; sulfinoalanine decarboxylase / aspartate 1-decarboxylase: GADL1, CSAD.
Hypotaurine => Taurine. Hypotaurine + NADPH + H+ + Oxygen <=> Taurine + NADP+ + H2O (R12959, EC 1.8.1.-). Catalysed by dimethylaniline monooxygenase (N-oxide forming) / hypotaurine monooxygenase: 113932594, FMO4 (113932815), FMO2 (113932817), 113932818, FMO5 (113930146).
Cysteamine => Hypotaurine. Cysteamine + Oxygen <=> Hypotaurine (R02467, EC 1.13.11.19). Catalysed by cysteamine dioxygenase: ADO (113923752), 113927339.

[Compounds on the reference map, across all species]
Pyruvate; Acetyl-CoA; L-Glutamate; 2-Oxoglutarate; Acetate; L-Alanine; Acetaldehyde; Sulfite; L-Cysteine; Acetyl phosphate; Taurine; L-Cysteate; Hypotaurine; Sulfoacetaldehyde; 3-Sulfino-L-alanine; Cysteamine; Taurocyamine; N-Phosphotaurocyamine; Taurocholate; 2-Hydroxyethanesulfonate; 5-L-Glutamyl-taurine; Aminoacetaldehyde; Sulfoacetate; Sulfoacetyl-CoA

[Related pathways]
Cysteine and methionine metabolism; Glutathione metabolism; Pyruvate metabolism; Sulfur metabolism
